DNA damage response > homologous recombination repair (HR) > single-strand annealing (SSA) pathway > protein factor (XRCC2)
Davidia involucrata, MapMan bin assignment (PLAZA 5.0)

Identifier: 14.3.8.3
Parent bin: DNA damage response > homologous recombination repair (HR) > single-strand annealing (SSA) pathway

Genes assigned to this bin (1):
- Dinv25593
